Pathway: Mismatch repair - Haemophilus aegyptius
KEGG pathway haeg03430
Organism: Haemophilus aegyptius (Prokaryotes > Bacteria > other Gammaproteobacteria > Haemophilus)
Derived from the reference map by orthology, which does not show that the pathway is active here.
Class: Genetic Information Processing > Replication and repair

DNA mismatch repair (MMR) is a highly conserved biological pathway that plays a key role in maintaining genomic stability. MMR corrects DNA mismatches generated during DNA replication, thereby preventing mutations from becoming permanent in dividing cells. MMR also suppresses homologous recombination and was recently shown to play a role in DNA damage signaling. Defects in MMR are associated with genome-wide instability, predisposition to certain types of cancer including HNPCC, resistance to certain chemotherapeutic agents, and abnormalities in meiosis and sterility in mammalian systems. The Escherichia coli MMR pathway has been extensively studied and is well characterized. In E. coli, the mismatch-activated MutS-MutL-ATP complex licenses MutH to incise the nearest unmethylated GATC sequence. UvrD and an exonuclease generate a gap. This gap is filled by pol III and DNA ligase. The GATC sites are then methylated by Dam. Several human MMR proteins have been identified based on their homology to E. coli MMR proteins. These include human homologs of MutS and MutL. Although E. coli MutS and MutL proteins are homodimers, human MutS and MutL homologs are heterodimers. The role of hemimethylated dGATC sites as a signal for strand discrimination is not conserved from E. coli to human. Human MMR is presumed to be nick-directed in vivo, and is thought to discriminate daughter and template strands using a strand-specific nick.

## Genes
- mutS (NCTC8502_00504): methyl-directed mismatch repair protein [K03555]
- mutL (NCTC8502_01995): methyl-directed mismatch repair protein [K03572]
- mutH (NCTC8502_00738): methyl-directed mismatch repair protein [K03573]
- uvrD (NCTC8502_01314): DNA-dependent ATPase I and helicase II [K03657; EC 5.6.2.4]
- sbcB (NCTC8502_01602): exonuclease I [K01141; EC 3.1.11.1]
- xseA (NCTC8502_00744): exodeoxyribonuclease VII large subunit [K03601; EC 3.1.11.6]
- xseB (NCTC8502_01648): exonuclease VII small subunit [K03602; EC 3.1.11.6]
- recJ (NCTC8502_01341): ssDNA exonuclease, 5'--> 3'-specific [K07462; EC 3.1.-.-]
- ssb_3 (NCTC8502_01440): ssDNA-binding protein [K03111]
- ssb_1 (NCTC8502_00774): ssDNA-binding protein [K03111]
- ssb_2 (NCTC8502_00976): dihydrodipicolinate synthase [K03111]
- dnaE_2 (NCTC8502_00317): DNA polymerase III subunit alpha [K02337; EC 2.7.7.7]
- dnaN (NCTC8502_00002): DNA polymerase III subunit beta [K02338; EC 2.7.7.7]
- dnaX (NCTC8502_01807): DNA polymerase III subunits gamma and tau [K02343; EC 2.7.7.7]
- holA (NCTC8502_00078): DNA polymerase III subunit delta [K02340; EC 2.7.7.7]
- holB (NCTC8502_00683): DNA polymerase III subunit delta' [K02341; EC 2.7.7.7]
- dnaQ (NCTC8502_01102): DNA polymerase III subunit epsilon [K02342; EC 2.7.7.7]
- holC (NCTC8502_01624): DNA polymerase III subunit chi [K02339; EC 2.7.7.7]
- holD (NCTC8502_01943): DNA polymerase III subunit psi [K02344; EC 2.7.7.7]
- ligA (NCTC8502_01234): DNA ligase, nad(+)-dependent [K01972; EC 6.5.1.2]
- dam (NCTC8502_01030): DNA adenine methylase [K06223; EC 2.1.1.72]
